# Ribosome - Shewanella piezotolerans
KEGG pathway swp03010
Organism: Shewanella piezotolerans (Prokaryotes > Bacteria > other Gammaproteobacteria > Shewanella)
Derived from the reference map by orthology, which does not show that the pathway is active here.
Class: Genetic Information Processing > Translation

[Genes]
swp_rRNA10: 16S ribosomal RNA [K01977]
swp_rRNA11: 16S ribosomal RNA [K01977]
swp_rRNA14: 16S ribosomal RNA [K01977]
swp_rRNA17: 16S ribosomal RNA [K01977]
swp_rRNA20: 16S ribosomal RNA [K01977]
swp_rRNA23: 16S ribosomal RNA [K01977]
swp_rRNA3: 16S ribosomal RNA [K01977]
swp_rRNA6: 16S ribosomal RNA [K01977]
swp_rRNA12: 23S ribosomal RNA [K01980]
swp_rRNA15: 23S ribosomal RNA [K01980]
swp_rRNA18: 23S ribosomal RNA [K01980]
swp_rRNA2: 23S ribosomal RNA [K01980]
swp_rRNA21: 23S ribosomal RNA [K01980]
swp_rRNA24: 23S ribosomal RNA [K01980]
swp_rRNA5: 23S ribosomal RNA [K01980]
swp_rRNA9: 23S ribosomal RNA [K01980]
swp_rRNA1: 5S ribosomal RNA [K01985]
swp_rRNA13: 5S ribosomal RNA [K01985]
swp_rRNA16: 5S ribosomal RNA [K01985]
swp_rRNA19: 5S ribosomal RNA [K01985]
swp_rRNA22: 5S ribosomal RNA [K01985]
swp_rRNA25: 5S ribosomal RNA [K01985]
swp_rRNA4: 5S ribosomal RNA [K01985]
swp_rRNA7: 5S ribosomal RNA [K01985]
swp_rRNA8: 5S ribosomal RNA [K01985]
swp_2490: Ribosomal protein S1 [K02945]
swp_3523: Ribosomal protein S2 [K02967]
swp_2017: Ribosomal protein S3 [K02982]
swp_2035: Ribosomal protein S4 [K02986]
swp_2028: Ribosomal protein S5 [K02988]
swp_0711: Ribosomal protein S6 [K02990]
swp_2006: Ribosomal protein S7 [K02992]
swp_2025: Ribosomal protein S8 [K02994]
swp_0702: Ribosomal protein S9 [K02996]
swp_2010: Ribosomal protein S10 [K02946]
swp_2034: Ribosomal protein S11 [K02948]
swp_2005: Ribosomal protein S12 [K02950]
swp_2033: Ribosomal protein S13 [K02952]
swp_2024: Ribosomal protein S14 [K02954]
swp_1221: Ribosomal protein S15 [K02956]
swp_3768: Ribosomal protein S16 [K02959]
swp_2020: Ribosomal protein S17 [K02961]
swp_0713: Ribosomal protein S18 [K02963]
swp_2015: Ribosomal protein S19 [K02965]
swp_3733: Ribosomal protein S20 [K02968]
swp_1114: Ribosomal protein S21 [K02970]
swp_1999: Ribosomal protein L1 [K02863]
swp_2014: Ribosomal protein L2 [K02886]
swp_2011: Ribosomal protein L3 [K02906]
swp_2012: Ribosomal protein L4/L1e [K02926]
swp_2023: Ribosomal protein L5 [K02931]
swp_2026: Ribosomal protein L6 [K02933]
swp_0714: Ribosomal protein L9 [K02939]
swp_2000: Ribosomal protein L10 [K02864]
swp_1998: Ribosomal protein L11 [K02867]
swp_2002: Ribosomal protein L7/L12 [K02935]
swp_0701: Ribosomal protein L13 [K02871]
swp_2021: Ribosomal protein L14 [K02874]
swp_2030: Ribosomal protein L15 [K02876]
swp_2018: Ribosomal protein L16 [K02878]
swp_2037: Ribosomal protein L17 [K02879]
swp_2027: Ribosomal protein L18 [K02881]
swp_3765: Ribosomal protein L19 [K02884]
swp_2465: Ribosomal protein L20 [K02887]
swp_4097: Ribosomal protein L21 [K02888]
swp_2016: Ribosomal protein L22 [K02890]
swp_2013: Ribosomal protein L23 [K02892]
swp_2022: Ribosomal protein L24 [K02895]
swp_2792: Ribosomal protein L25 [K02897]
swp_4096: Ribosomal protein L27 [K02899]
swp_2204: Ribosomal protein L28 [K02902]
swp_2019: Ribosomal protein L29 [K02904]
swp_2029: Ribosomal protein L30 [K02907]
swp_0477: Ribosomal protein L31 [K02909]
swp_3049: Ribosomal protein L32 [K02911]
swp_2205: Ribosomal protein L33 [K02913]
swp_0014: Ribosomal protein L34 [K02914]
swp_2464: Ribosomal protein L35 [K02916]
swp_2032: Ribosomal protein L36 [K02919]
